Valine, leucine and isoleucine biosynthesis - Mirounga leonina (Southern elephant seal)
KEGG pathway mlx00290
Organism: Mirounga leonina (Southern elephant seal) (Eukaryotes > Animals > Mammals > Carnivora)
Derived from the reference map by orthology, which does not show that the pathway is active here.
Class: Metabolism > Amino acid metabolism

Reactions:
3-Methyl-2-oxobutanoic acid => L-Valine. L-Valine + 2-Oxoglutarate <=> 3-Methyl-2-oxobutanoic acid + L-Glutamate (R01214, EC 2.6.1.42). Catalysed by branched-chain amino acid aminotransferase: BCAT2 (117998235), BCAT1 (118025575).
(S)-3-Methyl-2-oxopentanoic acid => L-Isoleucine. L-Isoleucine + 2-Oxoglutarate <=> (S)-3-Methyl-2-oxopentanoic acid + L-Glutamate (R02199, EC 2.6.1.42). Catalysed by branched-chain amino acid aminotransferase: BCAT2, BCAT1.
L-Threonine => 2-Oxobutanoate. L-Threonine <=> 2-Oxobutanoate + Ammonia (R00996, EC 4.3.1.19). Catalysed by L-serine/L-threonine ammonia-lyase: SDS (118018500), SDSL (118018502).
L-Leucine <=> 4-Methyl-2-oxopentanoate. L-Leucine + 2-Oxoglutarate <=> 4-Methyl-2-oxopentanoate + L-Glutamate (R01090, EC 2.6.1.42). Catalysed by branched-chain amino acid aminotransferase: BCAT2, BCAT1.
